L-lysine biosynthesis via DAP pathway in Acinetobacter equi

Class: Amino-acid biosynthesis. Proteins placed by automatic annotation (unreviewed entries).

Sub-pathway: (S)-tetrahydrodipicolinate from L-aspartate
Step 1 of 4: aspartate kinase (EC 2.7.2.4). Genes: AOY20_13560 (A0A0N9VSP1)
  L-aspartate + ATP = 4-phospho-L-aspartate + ADP [RHEA:23776]
Step 2 of 4: aspartate-semialdehyde dehydrogenase (EC 1.2.1.11). Genes: asd (AOY20_05825, A0A0N9W0N9)
  L-aspartate 4-semialdehyde + phosphate + NADP(+) = 4-phospho-L-aspartate + NADPH + H(+) [RHEA:24284]
Step 3 of 4: 4-hydroxy-tetrahydrodipicolinate synthase (EC 4.3.3.7). Genes: dapA (AOY20_04400, A0A0N9VZW8)
  L-aspartate 4-semialdehyde + pyruvate = (2S,4S)-4-hydroxy-2,3,4,5-tetrahydrodipicolinate + H2O + H(+) [RHEA:34171]
Step 4 of 4: 4-hydroxy-tetrahydrodipicolinate reductase (EC 1.17.1.8). Genes: dapB (AOY20_03775, A0A0N9VCB2)
  (S)-2,3,4,5-tetrahydrodipicolinate + NAD(+) + H2O = (2S,4S)-4-hydroxy-2,3,4,5-tetrahydrodipicolinate + NADH + H(+) [RHEA:35323]
  (S)-2,3,4,5-tetrahydrodipicolinate + NADP(+) + H2O = (2S,4S)-4-hydroxy-2,3,4,5-tetrahydrodipicolinate + NADPH + H(+) [RHEA:35331]

Sub-pathway: LL-2,6-diaminopimelate from (S)-tetrahydrodipicolinate (succinylase route)
Step 1 of 3: 2,3,4,5-tetrahydropyridine-2,6-dicarboxylate N-succinyltransferase (EC 2.3.1.117). Genes: dapD (AOY20_13720, A0A0N9VGG2)
  (S)-2,3,4,5-tetrahydrodipicolinate + succinyl-CoA + H2O = (S)-2-succinylamino-6-oxoheptanedioate + CoA [RHEA:17325]
Step 3 of 3: succinyl-diaminopimelate desuccinylase (EC 3.5.1.18). Genes: dapE (AOY20_07780, A0A0N9VE76)
  N-succinyl-(2S,6S)-2,6-diaminopimelate + H2O = (2S,6S)-2,6-diaminopimelate + succinate [RHEA:22608]

Sub-pathway: DL-2,6-diaminopimelate from LL-2,6-diaminopimelate
Step 1 of 1: diaminopimelate epimerase (EC 5.1.1.7). Genes: dapF (AOY20_14165, A0A0N9VGN3)
  (2S,6S)-2,6-diaminopimelate = meso-2,6-diaminopimelate [RHEA:15393]

Sub-pathway: L-lysine from DL-2,6-diaminopimelate
Step 1 of 1: diaminopimelate decarboxylase (EC 4.1.1.20). Genes: lysA (AOY20_14170, A0A0N9W5N1)
  meso-2,6-diaminopimelate + H(+) = L-lysine + CO2 [RHEA:15101]
